Organism: Trichoderma gamsii. Proteins placed by automatic annotation (unreviewed entries).

Sub-pathway: phenylpyruvate from prephenate
Step 1 of 1: prephenate dehydratase (EC 4.2.1.51). Genes: TGAM01_v206334 (A0A2P4ZKN6)
  prephenate + H(+) = 3-phenylpyruvate + CO2 + H2O [RHEA:21648]

Pathway: L-phenylalanine biosynthesis (amino-acid biosynthesis) in Trichoderma gamsii.
